Thiamine diphosphate biosynthesis in Nocardiopsis metallicus

Class: Cofactor biosynthesis. Proteins placed by automatic annotation (unreviewed entries).

Sub-pathway: 4-amino-2-methyl-5-diphosphomethylpyrimidine from 5-amino-1-(5-phospho-D-ribosyl)imidazole
Step 2 of 3: hydroxymethylpyrimidine kinase (EC 2.7.1.49); phosphooxymethylpyrimidine kinase (EC 2.7.4.7). Genes: HNR07_000079 (A0A840VYQ2)
  4-amino-5-hydroxymethyl-2-methylpyrimidine + ATP = 4-amino-2-methyl-5-(phosphooxymethyl)pyrimidine + ADP + H(+) [RHEA:23096]
  4-amino-2-methyl-5-(phosphooxymethyl)pyrimidine + ATP = 4-amino-2-methyl-5-(diphosphooxymethyl)pyrimidine + ADP [RHEA:19893]

Sub-pathway: thiamine phosphate from 4-amino-2-methyl-5-diphosphomethylpyrimidine and 4-methyl-5-(2-phosphoethyl)-thiazole
Step 1 of 1: thiamine phosphate synthase (EC 2.5.1.3). Genes: thiE (HNR07_002859, A0A840W6P9)
  4-methyl-5-(2-phosphooxyethyl)-thiazole + 4-amino-2-methyl-5-(diphosphooxymethyl)pyrimidine + H(+) = thiamine phosphate + diphosphate [RHEA:22328]
  2-[(2R,5Z)-2-carboxy-4-methylthiazol-5(2H)-ylidene]ethyl phosphate + 4-amino-2-methyl-5-(diphosphooxymethyl)pyrimidine + 2 H(+) = thiamine phosphate + CO2 + diphosphate [RHEA:47844]
  2-(2-carboxy-4-methylthiazol-5-yl)ethyl phosphate + 4-amino-2-methyl-5-(diphosphooxymethyl)pyrimidine + 2 H(+) = thiamine phosphate + CO2 + diphosphate [RHEA:47848]

Sub-pathway: thiamine diphosphate from thiamine phosphate
Step 1 of 1: thiamine-phosphate kinase (EC 2.7.4.16). Genes: thiL (HNR07_006453, A0A840WUU1)
  thiamine phosphate + ATP = thiamine diphosphate + ADP [RHEA:15913]

Not placed at a step:
Member: pyridoxal kinase (EC 2.7.1.35). Genes: HNR07_005618 (A0A840WNA3)
  pyridoxal + ATP = pyridoxal 5'-phosphate + ADP + H(+) [RHEA:10224]
Member: tRNA uracil 4-sulfurtransferase (EC 2.8.1.4). Genes: thiI (HNR07_002867, A0A840W450)
  [ThiI sulfur-carrier protein]-S-sulfanyl-L-cysteine + a uridine in tRNA + 2 reduced [2Fe-2S]-[ferredoxin] + ATP + H(+) = [ThiI sulfur-carrier protein]-L-cysteine + a 4-thiouridine in tRNA + 2 oxidized [2Fe-2S]-[ferredoxin] + AMP + diphosphate [RHEA:24176]
  [ThiS sulfur-carrier protein]-C-terminal Gly-Gly-AMP + S-sulfanyl-L-cysteinyl-[cysteine desulfurase] + AH2 = [ThiS sulfur-carrier protein]-C-terminal-Gly-aminoethanethioate + L-cysteinyl-[cysteine desulfurase] + A + AMP + 2 H(+) [RHEA:43340]
Member: phosphomethylpyrimidine synthase (EC 4.1.99.17). Genes: thiC (HNR07_003750, A0A840WB40)
  5-amino-1-(5-phospho-beta-D-ribosyl)imidazole + S-adenosyl-L-methionine = 4-amino-2-methyl-5-(phosphooxymethyl)pyrimidine + CO + 5'-deoxyadenosine + formate + L-methionine + 3 H(+) [RHEA:24840]
Member: thiazole synthase (EC 2.8.1.10). Genes: thiG (HNR07_002863, A0A840WJH1)
  [ThiS sulfur-carrier protein]-C-terminal-Gly-aminoethanethioate + 2-iminoacetate + 1-deoxy-D-xylulose 5-phosphate = [ThiS sulfur-carrier protein]-C-terminal Gly-Gly + 2-[(2R,5Z)-2-carboxy-4-methylthiazol-5(2H)-ylidene]ethyl phosphate + 2 H2O + H(+) [RHEA:26297]
